Ethanolamine degradation in Paraburkholderia panacisoli

Class: Amine and polyamine degradation. Proteins placed by automatic annotation (unreviewed entries).

Member: ethanolamine ammonia-lyase (EC 4.3.1.7). Genes: eutB (FVF58_11880, A0A5B0HB92), eutC (FVF58_11885, A0A5B0HBC8)
  ethanolamine = acetaldehyde + NH4(+) [RHEA:15313]
